Histidine biosynthesis in Bryobacterales bacterium F-183

Genome GCA_016865505.2 (Acidobacteriota); 9 of 11 orthologous groups present.

- PrsA, Phosphoribosylpyrophosphate synthetase (COG0462; EC 2.7.6.1): F183_A48030 (BDC52488.1, 288 aa)
- HisG, ATP phosphoribosyltransferase (COG0040; EC 2.4.2.17): F183_A43040 (BDC51989.1, 304 aa)
- HisI1, Phosphoribosyl-AMP cyclohydrolase (COG0139; EC 3.5.4.19): F183_A32740 (BDC50958.1, 139 aa)
- HisA, Phosphoribosylformimino-5-aminoimidazole carboxamide ribonucleotide (ProFAR) isomerase (COG0106; EC 5.3.1.16): F183_A32700 (BDC50954.1, 241 aa)
- HisF, Imidazole glycerol-phosphate, synthase subunit (COG0107; EC 4.3.2.10): F183_A32710 (BDC50955.1, 252 aa)
- HisH, Imidazole glycerol-phosphate synthase, glutamine amidotransferase subunit (COG0118; EC 4.3.2.10): F183_A32720 (BDC50956.1, 198 aa)
- HisB1/GmhB, Histidinol phosphatase, HAD superfamily (COG0241; EC 3.1.3.15): F183_A19640 (BDC49648.1, 178 aa)
- HIS2, Histidinol phosphatase, PHP family (COG1387; EC 3.1.3.15): F183_A23940 (BDC50078.1, 580 aa)
- HisD, Histidinol dehydrogenase (COG0141; EC 1.1.1.23): F183_A35980 (BDC51282.1, 440 aa)
Not found in this genome: HisI2 (COG0140), HisB2 (COG0131)
